1,4-dihydroxy-2-naphthoate biosynthesis in Mariniradius saccharolyticus AK6

Class: Quinol/quinone metabolism. Proteins placed by automatic annotation (unreviewed entries).

Sub-pathway: 1,4-dihydroxy-2-naphthoate from chorismate
Step 2 of 7: 2-succinyl-5-enolpyruvyl-6-hydroxy-3-cyclohexene-1-carboxylic-acid synthase (EC 2.2.1.9). Genes: menD (C943_02080, M7X1R3)
  isochorismate + 2-oxoglutarate + H(+) = 5-enolpyruvoyl-6-hydroxy-2-succinyl-cyclohex-3-ene-1-carboxylate + CO2 [RHEA:25593]
Step 6 of 7: 1,4-dihydroxy-2-naphthoyl-CoA synthase (EC 4.1.3.36). Genes: menB (C943_04329, M7Y8E9)
  2-succinylbenzoyl-CoA + H(+) = 1,4-dihydroxy-2-naphthoyl-CoA + H2O [RHEA:26562]
